Organism: Jaculus jaculus. Proteins placed by automatic annotation (unreviewed entries).

Sub-pathway: hypotaurine from L-cysteine
Step 1 of 2: cysteine dioxygenase (EC 1.13.11.20). Genes: Cdo1 (A0A8C5K7X6)
  L-cysteine + O2 = 3-sulfino-L-alanine + H(+) [RHEA:20441]

Pathway: taurine biosynthesis (organosulfur biosynthesis) in Jaculus jaculus.
